One subsystem of AGORA2 Pseudomonas monteilii USDA ARS USMARC 56711, a genome-scale metabolic model of Pseudomonas monteilii USDA ARS USMARC 56711, version 2.01: 13 reactions and 9 genes.
Reactions are grouped by the subsystem they have in other AGORA2 strains.

1. Erythrose 4-phosphate dehydrogenase, EC 1.2.1.72
   D-Erythrose 4-phosphate + H2O + NAD+ ⇌ 4-Phospho-D-erythronate + 2 H+ + NADH  (cytoplasm)
   Genes: Pseudomonas_monteilii_USDA_ARS_USMARC_56711__.RAST.CDS.890 or Pseudomonas_monteilii_USDA_ARS_USMARC_56711__.RAST.CDS.3760

2. Erythronate 4-phosphate (4per) dehydrogenase, EC 1.1.1.290
   4-Phospho-D-erythronate + NAD+ ⇌ H+ + NADH + 2-Oxo-3-hydroxy-4-phosphobutanoate  (cytoplasm)
   Genes: Pseudomonas_monteilii_USDA_ARS_USMARC_56711__.RAST.CDS.2689

3. O-Phospho-4-hydroxy-L-threonine:2-oxoglutarate aminotransferase, EC 2.6.1.52
   L-glutamate + 2-Oxo-3-hydroxy-4-phosphobutanoate ⇌ 2-Oxoglutarate + O-Phospho-4-hydroxy-L-threonine  (cytoplasm)
   Genes: Pseudomonas_monteilii_USDA_ARS_USMARC_56711__.RAST.CDS.3143

4. 4-Hydroxy-L-threonine synthase, EC 4.2.3.1
   H2O + O-Phospho-4-hydroxy-L-threonine → 4-Hydroxy-L-threonine + phosphate  (cytoplasm)
   Genes: Pseudomonas_monteilii_USDA_ARS_USMARC_56711__.RAST.CDS.953

5. NAD-dependent threonine 4-phosphate dehydrogenase, EC 1.1.1.262
   NAD+ + O-Phospho-4-hydroxy-L-threonine ⇌ 2-Amino-3-oxo-4-phosphonooxybutyrate + H+ + NADH  (cytoplasm)
   Genes: Pseudomonas_monteilii_USDA_ARS_USMARC_56711__.RAST.CDS.346

6. pyridoxine 5-phosphate synthase, EC 2.6.99.2
   3-Amino-2-oxopropyl phosphate + 1-deoxy-D-xylulose 5-phosphate → 2 H2O + H+ + Pyridoxine 5-phosphate + phosphate  (cytoplasm)
   Genes: Pseudomonas_monteilii_USDA_ARS_USMARC_56711__.RAST.CDS.3310

7. Pyridoxine 5-Phosphate Oxidase, EC 1.4.3.5
   O2 + Pyridoxine 5-phosphate → Hydrogen peroxide + Pyridoxal 5-phosphate  (cytoplasm)
   Genes: Pseudomonas_monteilii_USDA_ARS_USMARC_56711__.RAST.CDS.3247

8. pyridoxine 5-phosphate oxidase (anaerboic, EC 1.4.3.5
   NAD+ + Pyridoxine 5-phosphate → H+ + NADH + Pyridoxal 5-phosphate  (cytoplasm)

9. Pyridoxine biosynthesis glutamine amidotransferase, EC 2.4.2.-
   Glyceraldehyde 3-phosphate + L-glutamine + D-ribulose 5-phosphate(2-) → L-glutamate + 3 H2O + H+ + phosphate + Pyridoxal 5-phosphate  (cytoplasm)

10. Pyridoxamine Kinase, EC 2.7.1.35
   ATP + Pyridoxamine → ADP + H+ + Pyridoxamine 5-phosphate  (cytoplasm)
   Genes: Pseudomonas_monteilii_USDA_ARS_USMARC_56711__.RAST.CDS.2023

11. Pyridoxamine 5-Phosphate Oxidase, EC 1.4.3.5
   H2O + O2 + Pyridoxamine 5-phosphate → Hydrogen peroxide + Ammonium + Pyridoxal 5-phosphate  (cytoplasm)
   Genes: Pseudomonas_monteilii_USDA_ARS_USMARC_56711__.RAST.CDS.3247

12. Pyridoxal Kinase, EC 2.7.1.35
   ATP + Pyridoxal → ADP + H+ + Pyridoxal 5-phosphate  (cytoplasm)
   Genes: Pseudomonas_monteilii_USDA_ARS_USMARC_56711__.RAST.CDS.2023

13. Pyridoxine Kinase, EC 2.7.1.35
   ATP + Pyridoxine → ADP + H+ + Pyridoxine 5-phosphate  (cytoplasm)
   Genes: Pseudomonas_monteilii_USDA_ARS_USMARC_56711__.RAST.CDS.2023

Genes: Pseudomonas_monteilii_USDA_ARS_USMARC_56711__.RAST.CDS.953, Pseudomonas_monteilii_USDA_ARS_USMARC_56711__.RAST.CDS.890, Pseudomonas_monteilii_USDA_ARS_USMARC_56711__.RAST.CDS.3760, Pseudomonas_monteilii_USDA_ARS_USMARC_56711__.RAST.CDS.3143, Pseudomonas_monteilii_USDA_ARS_USMARC_56711__.RAST.CDS.3247, Pseudomonas_monteilii_USDA_ARS_USMARC_56711__.RAST.CDS.3310, Pseudomonas_monteilii_USDA_ARS_USMARC_56711__.RAST.CDS.2689, Pseudomonas_monteilii_USDA_ARS_USMARC_56711__.RAST.CDS.346, Pseudomonas_monteilii_USDA_ARS_USMARC_56711__.RAST.CDS.2023

Subsystem: Vitamin B6 metabolism